DCST1: predicted functional interactions
Reactome functional interaction network. Organism: Homo sapiens.

DCST1 has a predicted functional interaction (classifier score) with CUL4A (0.91), DCST2 (0.90).